A KEGG organism pathway
Organism: Embiotoca jacksoni (black perch) (Eukaryotes > Animals > Fishes > other Teleostei)
The steps and any description are KEGG's general ones. This genome's genes are matched to them by orthology.

Interactions and regulation (reference wiring, genes placed by orthology)
ins/insb activates insrb/insra.
insrb/insra activates irs2b.
irs2b activates pik3cd group (pik3cd, pik3cb, pik3r3b, pik3r2, pik3r1, 138192213 [PIK3CA_B_D], 138200407 [PIK3CA_B_D], 138215283 [PIK3CA_B_D], 138194702 [PIK3R1_2_3], 138200542 [PIK3R1_2_3], 138207343 [PIK3R1_2_3]).
pik3cd group activates Phosphatidylinositol-3,4,5-trisphosphate.
Phosphatidylinositol-3,4,5-trisphosphate activates akt2 group (akt2, akt1, akt3b, 138195209 [AKT], 138207656 [AKT]).
akt2 group activates adcy2a group (adcy2a, adcy2b, adcy3b, adcy3a, adcy5, adcy6a, adcy7, adcy8, adcy9a, 138200357 [ADCY1], 138202993 [ADCY1], 138193075 [ADCY6], 138203423 [ADCY8], 138198013 [ADCY9]).
akt2 group inhibits foxo1a group (foxo1a, foxo3b, foxo3a, foxo6b, 138196509 [FOXO1]) by phosphorylation.
akt2 group activates mtor/rptor/akt1s1 by phosphorylation.
akt2 group indirectly activates prkaa2 group (prkaa2, prkaa1, prkab1b, prkab2, prkab1a, prkag3b, prkag1, prkag3a, 138202972 [PRKAG]).
adcy2a group activates 3',5'-Cyclic AMP.
3',5'-Cyclic AMP activates prkacaa group (prkacaa, prkacba, prkacbb, 138209658 [PKA]).
prkacaa group inhibits foxo1a group by phosphorylation.
foxo1a group induces expression of sod2, cat and atg5.
prkaa2 group inhibits mtor/rptor/akt1s1.
mtor/rptor/akt1s1 activates rps6kb1a/rps6kb1b/138208166 [RPS6KB] by phosphorylation.
igf3/igf1 activates igf1ra/138213361 [IGF1R].
igf1ra/138213361 [IGF1R] activates kras/138205989 [HRAS]/138198127 [KRAS].
kras/138205989 [HRAS]/138198127 [KRAS] activates pik3cd group.
ins group (ins, insb, igf3, igf1) activates igf1ra/138213361 [IGF1R].
igf1ra/138213361 [IGF1R] activates pik3cd group.
akt2 group inhibits foxo3b/foxo3a/foxo6b by phosphorylation.
akt2 group activates mtor/rptor by phosphorylation.
foxo3b/foxo3a/foxo6b induces expression of sod2/sod1 and hspa1b group (hspa1b, hsc70, hspa8, hspb6, 138197476 [HSPA1_6_8], 138207752 [HSPA1_6_8], 138196418 [CRYAB]).
mtor/rptor activates rps6kb1a/rps6kb1b/138208166 [RPS6KB] by phosphorylation.
mtor/rptor inhibits eif4ebp2.
eif4ebp2 induces expression of sod2/sod1 and hspa1b group.
sirt1 activates foxo1a group.
prkaa2 group inhibits mtor/rptor.
138199717 [HDAC1_2]/138205592 [HDAC1_2]/138214619 [HDAC1_2] indirectly inhibits sirt1.
insrb/insra activates pik3cb group (pik3cd, pik3cb, 138192213 [PIK3CA_B_D], 138200407 [PIK3CA_B_D], 138215283 [PIK3CA_B_D]).
pik3cb group activates Phosphatidylinositol-3,4,5-trisphosphate.
rps6kb1a/rps6kb1b/138208166 [RPS6KB] inhibits foxa2/138215369 [FOXA2].
foxa2/138215369 [FOXA2] induces expression of sod2 and cat.
foxo3b/foxo3a/foxo6b induces expression of sod2 and cat.
sirt1 activates foxo3b/foxo3a/foxo6b.

Genes
138192213: phosphatidylinositol 4,5-bisphosphate 3-kinase catalytic subunit alpha isoform [K00922; EC 2.7.1.153]
pik3cd (138192793): (RefSeq) phosphatidylinositol 4,5-bisphosphate 3-kinase catalytic subunit delta isoform [K00922; EC 2.7.1.153]
pik3cb (138197029): (RefSeq) phosphatidylinositol 4,5-bisphosphate 3-kinase catalytic subunit beta isoform [K00922; EC 2.7.1.153]
138200407: phosphatidylinositol 4,5-bisphosphate 3-kinase catalytic subunit alpha isoform-like [K00922; EC 2.7.1.153]
138215283: phosphatidylinositol 4,5-bisphosphate 3-kinase catalytic subunit alpha isoform-like isoform X1 [K00922; EC 2.7.1.153]
138194702: phosphoinositide-3-kinase regulatory subunit alpha/beta/delta [K02649]
pik3r3b (138200334): phosphoinositide-3-kinase regulatory subunit alpha/beta/delta [K02649]
138200542: phosphoinositide-3-kinase regulatory subunit alpha/beta/delta [K02649]
pik3r2 (138202775): phosphoinositide-3-kinase regulatory subunit alpha/beta/delta [K02649]
pik3r1 (138204876): phosphoinositide-3-kinase regulatory subunit alpha/beta/delta [K02649]
138207343: phosphoinositide-3-kinase regulatory subunit alpha/beta/delta [K02649]
138205989: GTPase HRas [K02833]
hspa1b (138192722): heat shock 70kDa protein 1/6/8 [K03283]
hsc70 (138194367): heat shock 70kDa protein 1/6/8 [K03283]
138197476: heat shock 70kDa protein 1/6/8 [K03283]
hspa8 (138207638): heat shock 70kDa protein 1/6/8 [K03283]
138207752: heat shock 70kDa protein 1/6/8 [K03283]
clpb (138197173): ATP-dependent Clp protease ATP-binding subunit ClpB [K03695]
cat (138205819): (RefSeq) catalase [K03781; EC 1.11.1.6]
prkacaa (138197916): (RefSeq) protein kinase, cAMP-dependent, catalytic, alpha, genome duplicate a isoform X1 [K04345; EC 2.7.11.11]
prkacba (138198539): (RefSeq) protein kinase, cAMP-dependent, catalytic, beta a isoform X1 [K04345; EC 2.7.11.11]
prkacbb (138203011): (RefSeq) protein kinase, cAMP-dependent, catalytic, beta b isoform X1 [K04345; EC 2.7.11.11]
138209658: cAMP-dependent protein kinase catalytic subunit alpha [K04345; EC 2.7.11.11]
138195209: RAC-gamma serine\/threonine-protein kinase isoform X1 [K04456; EC 2.7.11.1]
akt2 (138197153): (RefSeq) RAC-beta serine\/threonine-protein kinase [K04456; EC 2.7.11.1]
akt1 (138199796): (RefSeq) RAC-alpha serine\/threonine-protein kinase isoform X1 [K04456; EC 2.7.11.1]
138207656: RAC-beta serine\/threonine-protein kinase-like [K04456; EC 2.7.11.1]
akt3b (138208632): (RefSeq) RAC-gamma serine\/threonine-protein kinase [K04456; EC 2.7.11.1]
ins (138194919): insulin [K04526]
insb (138211340): insulin [K04526]
insrb (138198838): (RefSeq) insulin receptor b [K04527; EC 2.7.10.1]
insra (138203144): (RefSeq) insulin receptor a [K04527; EC 2.7.10.1]
sod2 (138203356): (RefSeq) superoxide dismutase [Mn], mitochondrial [K04564; EC 1.15.1.1]
sod1 (138196360): (RefSeq) superoxide dismutase [Cu-Zn] isoform X1 [K04565; EC 1.15.1.1]
rps6kb1a (138196709): (RefSeq) ribosomal protein S6 kinase beta-1 isoform X1 [K04688; EC 2.7.11.1]
rps6kb1b (138197096): (RefSeq) ribosomal protein S6 kinase beta-1 isoform X1 [K04688; EC 2.7.11.1]
138208166: ribosomal protein S6 kinase beta-2-like [K04688; EC 2.7.11.1]
igf1ra (138206678): (RefSeq) insulin-like growth factor 1a receptor isoform X1 [K05087; EC 2.7.10.1]
138213361: insulin-like growth factor 1 receptor [K05087; EC 2.7.10.1]
igf3 (138192089): insulin-like growth factor 1 [K05459]
igf1 (138192445): insulin-like growth factor 1 [K05459]
138199717: probable histone deacetylase 1-B isoform X1 [K06067; EC 3.5.1.98]
138205592: LOW QUALITY PROTEIN: histone deacetylase 2-like [K06067; EC 3.5.1.98]
138214619: probable histone deacetylase 1-B [K06067; EC 3.5.1.98]
irs2b (138200985): insulin receptor substrate 2 [K07187]
prkaa2 (138198874): (RefSeq) 5'-AMP-activated protein kinase catalytic subunit alpha-2 isoform X1 [K07198; EC 2.7.11.31]
prkaa1 (138209956): (RefSeq) 5'-AMP-activated protein kinase catalytic subunit alpha-1 [K07198; EC 2.7.11.31]
prkab1b (138191779): 5'-AMP-activated protein kinase, regulatory beta subunit [K07199]
prkab2 (138202860): 5'-AMP-activated protein kinase, regulatory beta subunit [K07199]
prkab1a (138205787): 5'-AMP-activated protein kinase, regulatory beta subunit [K07199]
prkag3b (138201182): 5'-AMP-activated protein kinase, regulatory gamma subunit [K07200]
prkag1 (138201324): 5'-AMP-activated protein kinase, regulatory gamma subunit [K07200]
138202972: 5'-AMP-activated protein kinase, regulatory gamma subunit [K07200]
prkag3a (138208526): 5'-AMP-activated protein kinase, regulatory gamma subunit [K07200]
138196509: forkhead box protein O1 [K07201]
foxo1a (138205299): forkhead box protein O1 [K07201]
mtor (138192676): (RefSeq) serine\/threonine-protein kinase mTOR isoform X1 [K07203; EC 2.7.11.1]
rptor (138209491): regulatory associated protein of mTOR [K07204]
138198127: GTPase KRas [K07827]
kras (138205776): GTPase KRas [K07827]
foxa2 (138199645): forkhead box protein A2, hepatocyte nuclear factor 3-beta [K08035]
138215369: forkhead box protein A2, hepatocyte nuclear factor 3-beta [K08035]
138200357: adenylate cyclase type 1-like isoform X1 [K08041; EC 4.6.1.1]
138202993: adenylate cyclase type 1-like isoform X1 [K08041; EC 4.6.1.1]
adcy2a (138194463): (RefSeq) adenylate cyclase type 2 [K08042; EC 4.6.1.1]
adcy2b (138214651): (RefSeq) adenylate cyclase type 2b isoform X1 [K08042; EC 4.6.1.1]
adcy3b (138203487): (RefSeq) adenylate cyclase type 3 [K08043; EC 4.6.1.1]
adcy3a (138211888): (RefSeq) adenylate cyclase type 3 isoform X1 [K08043; EC 4.6.1.1]
adcy5 (138201462): (RefSeq) adenylate cyclase type 5 isoform X1 [K08045; EC 4.6.1.1]
adcy6a (138192597): (RefSeq) adenylate cyclase type 6 [K08046; EC 4.6.1.1]
138193075: adenylate cyclase type 6-like [K08046; EC 4.6.1.1]
adcy7 (138213225): (RefSeq) adenylate cyclase type 7 isoform X1 [K08047; EC 4.6.1.1]
138203423: adenylate cyclase type 8 [K08048; EC 4.6.1.1]
adcy8 (138210870): (RefSeq) adenylate cyclase type 8 isoform X1 [K08048; EC 4.6.1.1]
138198013: adenylate cyclase type 9-like isoform X1 [K08049; EC 4.6.1.1]
adcy9a (138209081): (RefSeq) adenylate cyclase type 9 [K08049; EC 4.6.1.1]
atg5 (138213684): autophagy protein 5 isoform X1 [K08339]
foxo3b (138203364): forkhead box protein O3 [K09408]
foxo3a (138204979): forkhead box protein O3 [K09408]
foxo6b (138214826): forkhead box protein O3 [K09408]
hspb6 (138194391): crystallin, alpha B [K09542]
138196418: crystallin, alpha B [K09542]
sirt1 (138195581): (RefSeq) NAD-dependent protein deacetylase sirtuin-1 [K11411; EC 2.3.1.286]
akt1s1 (138207797): proline-rich AKT1 substrate 1 [K16184]
eif4ebp2 (138195304): eukaryotic translation initiation factor 4E binding protein 2 [K18644]

Name of this pathway: Longevity regulating pathway - multiple species - Embiotoca jacksoni (black perch)
KEGG pathway eja04213
Class: Organismal Systems > Aging
